Exopolysaccharide biosynthesis - Streptococcus pseudopneumoniae
KEGG pathway std00543
Organism: Streptococcus pseudopneumoniae (Prokaryotes > Bacteria > Bacilli > Streptococcus)
Projected from a reference pathway through KEGG orthologs, so not all of it need apply to this organism.
Class: Metabolism > Glycan biosynthesis and metabolism

Extracellular polysaccharides or exopolysaccharides (EPS) are diverse macromolecules synthesized by microorganisms and secreted into the surrounding environment. Major parts of biofilms for bacterial communities are formed by exopolysaccharides, such as colonic acid, alginate, Psl polysaccharide, poly-N-acetyl-glucosamine and vibrio polysaccharide. Other examples of EPSs include amylovoran and stewartan in plant-pathogenic bacteria, as well as industrially used xanthan.

Genes
  SPPN_03120: serine acetyltransferase [K00640; EC 2.3.1.30]
